# Os04g0559800
Organism: Oryza sativa Japonica Group

Ligands in cell-cell communication lists:
1. Q7XTV0: listed by PlantPhoneDB; from orthologs